Porphyrin metabolism - Bacterioplanes sanyensis
KEGG pathway bsan00860
Organism: Bacterioplanes sanyensis (Prokaryotes > Bacteria > other Gammaproteobacteria > Bacterioplanes)
Derived from the reference map by orthology, which does not show that the pathway is active here.
Class: Metabolism > Metabolism of cofactors and vitamins

## Heme biosynthesis, plants and bacteria, glutamate => heme (module M00121, complete in this genome)
1. L-Glutamate => L-Glutamyl-tRNA(Glu). tRNA(Glu) + L-Glutamate + ATP <=> L-Glutamyl-tRNA(Glu) + Diphosphate + AMP (R05578, EC 6.1.1.17). Catalysed by glutamyl-tRNA synthetase: CHH28_15605.
2. L-Glutamyl-tRNA(Glu) => (S)-4-Amino-5-oxopentanoate. L-Glutamyl-tRNA(Glu) + NADPH + H+ <=> (S)-4-Amino-5-oxopentanoate + tRNA(Glu) + NADP+ (R04109, EC 1.2.1.70). Catalysed by glutamyl-tRNA reductase: CHH28_00160.
3. (S)-4-Amino-5-oxopentanoate => 5-Aminolevulinate. 5-Aminolevulinate <=> (S)-4-Amino-5-oxopentanoate (R02272, EC 5.4.3.8). Catalysed by glutamate-1-semialdehyde 2,1-aminomutase: hemL (CHH28_05795), CHH28_10920.
4. 5-Aminolevulinate => Porphobilinogen. 2 5-Aminolevulinate <=> Porphobilinogen + 2 H2O (R00036, EC 4.2.1.24). Catalysed by porphobilinogen synthase: CHH28_05270.
5. Porphobilinogen => Hydroxymethylbilane. 4 Porphobilinogen + H2O <=> Hydroxymethylbilane + 4 Ammonia (R00084, EC 2.5.1.61). Catalysed by hydroxymethylbilane synthase: CHH28_03795.
6. Hydroxymethylbilane => Uroporphyrinogen III. Hydroxymethylbilane <=> Uroporphyrinogen III + H2O (R03165, EC 4.2.1.75). Catalysed by uroporphyrinogen-III synthase: CHH28_03790.
7. Uroporphyrinogen III => Coproporphyrinogen III. Uroporphyrinogen III <=> Coproporphyrinogen III + 4 CO2 (R03197, EC 4.1.1.37). Catalysed by uroporphyrinogen decarboxylase: CHH28_01640.
8. Coproporphyrinogen III => Protoporphyrinogen IX. Coproporphyrinogen III + Oxygen <=> Protoporphyrinogen IX + 2 CO2 + 2 H2O (R03220, EC 1.3.3.3). Catalysed by coproporphyrinogen III oxidase: CHH28_04590. Alternatively: Coproporphyrinogen III + 2 S-Adenosyl-L-methionine <=> Protoporphyrinogen IX + 2 CO2 + 2 L-Methionine + 2 5'-Deoxyadenosine (R06895, EC 1.3.98.3). Catalysed by oxygen-independent coproporphyrinogen III oxidase: hemN (CHH28_16890).
9. Protoporphyrinogen IX => Protoporphyrin. Protoporphyrinogen IX + 3 Acceptor <=> Protoporphyrin + 3 Reduced acceptor (R12605, EC 1.3.99.-). Catalysed by protoporphyrinogen IX oxidase: CHH28_05800.
10. Protoporphyrin => Heme. Protoporphyrin + Fe2+ <=> Heme + 2 H+ (R00310, EC 4.98.1.1). Catalysed by protoporphyrin/coproporphyrin ferrochelatase: CHH28_19255.

## Siroheme biosynthesis, glutamyl-tRNA => siroheme (module M00846, complete in this genome)
1. L-Glutamyl-tRNA(Glu) => (S)-4-Amino-5-oxopentanoate. Reaction R04109 (CHH28_00160), as in step 2 of module M00121.
2. (S)-4-Amino-5-oxopentanoate => 5-Aminolevulinate. Reaction R02272 (hemL, CHH28_10920), as in step 3 of module M00121.
3. 5-Aminolevulinate => Porphobilinogen. Reaction R00036 (CHH28_05270), as in step 4 of module M00121.
4. Porphobilinogen => Hydroxymethylbilane. Reaction R00084 (CHH28_03795), as in step 5 of module M00121.
5. Hydroxymethylbilane => Uroporphyrinogen III. Reaction R03165 (CHH28_03790), as in step 6 of module M00121.
6. Uroporphyrinogen III => Precorrin 2. 2 S-Adenosyl-L-methionine + Uroporphyrinogen III <=> 2 S-Adenosyl-L-homocysteine + Precorrin 2 (R03194, EC 2.1.1.107). Catalysed by uroporphyrin-III C-methyltransferase / precorrin-2 dehydrogenase / sirohydrochlorin ferrochelatase: cobA (CHH28_14335); uroporphyrin-III C-methyltransferase: CHH28_03785.
7. Precorrin 2 => Sirohydrochlorin. Precorrin 2 + NAD+ <=> Sirohydrochlorin + NADH + H+ (R03947, EC 1.3.1.76). Catalysed by uroporphyrin-III C-methyltransferase / precorrin-2 dehydrogenase / sirohydrochlorin ferrochelatase: cobA.
8. Sirohydrochlorin => Siroheme. Siroheme + 2 H+ <=> Fe2+ + Sirohydrochlorin (R02864, EC 4.99.1.4). Catalysed by uroporphyrin-III C-methyltransferase / precorrin-2 dehydrogenase / sirohydrochlorin ferrochelatase: cobA.

## Further reactions
* Sirohydrochlorin => Cobalt-sirohydrochlorin. Sirohydrochlorin + Cobalt ion <=> Cobalt-sirohydrochlorin + 2 H+ (R05807, EC 4.99.1.3). Catalysed by sirohydrochlorin cobaltochelatase: CHH28_08285.
* Cob(II)yrinate a,c diamide => Adenosyl cobyrinate a,c diamide. 2 ATP + 2 Cob(II)yrinate a,c diamide + [Reduced NADPH---hemoprotein reductase] <=> 2 Triphosphate + 2 Adenosyl cobyrinate a,c diamide + [Oxidized NADPH---hemoprotein reductase] (R12184, EC 2.5.1.17). Catalysed by cob(I)alamin adenosyltransferase: CHH28_12425.
* N1-(5-Phospho-alpha-D-ribosyl)-5,6-dimethylbenzimidazole => alpha-Ribazole. N1-(5-Phospho-alpha-D-ribosyl)-5,6-dimethylbenzimidazole + H2O <=> alpha-Ribazole + Orthophosphate (R04594, EC 3.1.3.73). Catalysed by alpha-ribazole phosphatase: CHH28_09810.
* Coproporphyrin III => Fe-coproporphyrin III. Fe-coproporphyrin III + 2 H+ <=> Coproporphyrin III + Fe2+ (R11329, EC 4.99.1.9). Catalysed by protoporphyrin/coproporphyrin ferrochelatase: CHH28_19255.
* Cob(I)yrinate a,c diamide => Adenosyl cobyrinate a,c diamide. Cob(I)yrinate a,c diamide + ATP <=> Adenosyl cobyrinate a,c diamide + Triphosphate (R05220, EC 2.5.1.17). Catalysed by cob(I)alamin adenosyltransferase: CHH28_12425.
* Uroporphyrinogen I => Coproporphyrinogen I. Uroporphyrinogen I <=> Coproporphyrinogen I + 4 CO2 (R04972, EC 4.1.1.37). Catalysed by uroporphyrinogen decarboxylase: CHH28_01640.
* Fe2+ => Fe3+. Oxygen + 4 Fe2+ + 4 H+ <=> 4 Fe3+ + 2 H2O (R00078, EC 1.16.3.1). Catalysed by bacterioferritin: bfr (CHH28_11670), bfr (CHH28_11675).
* Heme => Heme O. Heme + H2O + trans,trans-Farnesyl diphosphate <=> Heme O + Diphosphate (R07411, EC 2.5.1.141). Catalysed by heme o synthase: CHH28_13190.
* Heme O => Heme A. Heme O + H2O + 2 Acceptor <=> Heme A + 2 Reduced acceptor (R07412, EC 1.17.99.9). Catalysed by heme a synthase: CHH28_13185.
* Cob(I)alamin => Cobamide coenzyme. ATP + Cob(I)alamin <=> Triphosphate + Cobamide coenzyme (R01492, EC 2.5.1.17). Catalysed by cob(I)alamin adenosyltransferase: CHH28_12425.
* Cobinamide => Adenosyl cobinamide. ATP + Cobinamide <=> Triphosphate + Adenosyl cobinamide (R07268, EC 2.5.1.17). Catalysed by cob(I)alamin adenosyltransferase: CHH28_12425.

## Modules complete in this genome
* Heme biosynthesis, plants and bacteria, glutamate => heme (M00121)
* Siroheme biosynthesis, glutamyl-tRNA => siroheme (M00846)
